Organism: Methylorubrum salsuginis. Proteins placed by automatic annotation (unreviewed entries).

Sub-pathway: L-threonine from L-aspartate
Step 1 of 5: aspartate kinase (EC 2.7.2.4). Genes: SAMN04488125_106118 (A0A1I4DRC7)
  L-aspartate + ATP = 4-phospho-L-aspartate + ADP [RHEA:23776]
Step 2 of 5: aspartate-semialdehyde dehydrogenase (EC 1.2.1.11). Genes: asd (SAMN04488125_10223, A0A1I3ZNP3)
  L-aspartate 4-semialdehyde + phosphate + NADP(+) = 4-phospho-L-aspartate + NADPH + H(+) [RHEA:24284]
Step 4 of 5: homoserine kinase (EC 2.7.1.39). Genes: thrB (SAMN04488125_103198, A0A1I4BGI0)
  L-homoserine + ATP = O-phospho-L-homoserine + ADP + H(+) [RHEA:13985]
Step 5 of 5: threonine synthase (EC 4.2.3.1). Genes: SAMN04488125_101485 (A0A1I3Z3F6)
  O-phospho-L-homoserine + H2O = L-threonine + phosphate [RHEA:10840]

Not placed at a step:
Other members. Genes: SAMN04488125_103320 (A0A1I4BSN0)

Pathway: L-threonine biosynthesis (amino-acid biosynthesis) in Methylorubrum salsuginis.
